MIRBASE_MIR8768
Gossypium raimondii, PlantGSEA

Predicted targets of miR8768

Genes (4):
Gorai.001G061900 Gorai.006G270100 Gorai.009G112200 Gorai.011G038500
